Isoleucine, leucine, valine biosynthesis in Glaciimonas PAMC28666

Genome GCF_016917355.1 (Betaproteobacteria); 11 of 11 orthologous groups present.

- IlvA, Threonine deaminase (COG1171; EC 4.3.1.19): JQN73_RS09035 (WP_205322724.1, 313 aa), JQN73_RS09735 (WP_240162492.1, 323 aa), JQN73_RS11110 (WP_205323072.1, 508 aa)
- IlvB, Acetolactate synthase large subunit (COG0028; EC 2.2.1.6): JQN73_RS01235 (WP_205321294.1, 606 aa), JQN73_RS15545 (WP_205319758.1, 575 aa), JQN73_RS16305 (WP_205319887.1, 578 aa), JQN73_RS20185 (WP_205323487.1, 608 aa), JQN73_RS21625 (WP_205320959.1, 568 aa)
- IlvH, Acetolactate synthase small subunit (COG0440; EC 2.2.1.6): JQN73_RS15550 (WP_205319759.1, 163 aa)
- IlvC, Ketol-acid reductoisomerase (COG0059; EC 1.1.1.86): JQN73_RS15555 (WP_205319760.1, 338 aa)
- IlvD, Dihydroxyacid dehydratase (COG0129; EC 4.2.1.9): JQN73_RS02830 (WP_205321664.1, 618 aa), JQN73_RS15080 (WP_205319678.1, 582 aa), JQN73_RS21100 (WP_205320868.1, 625 aa)
- LeuA, Isopropylmalate synthase (COG0119; EC 2.3.3.13): JQN73_RS02630 (WP_205321613.1, 568 aa), JQN73_RS09115 (WP_205322736.1, 303 aa), JQN73_RS15580 (WP_205319765.1, 518 aa), JQN73_RS15755 (WP_205319793.1, 383 aa), JQN73_RS18605 (WP_205320439.1, 315 aa)
- LeuC, 3-isopropylmalate dehydratase large subunit (COG0065; EC 4.2.1.33): JQN73_RS03350 (WP_205321757.1, 467 aa), JQN73_RS06030 (WP_205323212.1, 466 aa), JQN73_RS06040 (WP_205322209.1, 648 aa), JQN73_RS08795 (WP_205322685.1, 480 aa), JQN73_RS16745 (WP_205319993.1, 465 aa), JQN73_RS16935 (WP_205320074.1, 469 aa), JQN73_RS21290 (WP_205320902.1, 466 aa)
- LeuD, 3-isopropylmalate dehydratase small subunit (COG0066; EC 4.2.1.33): JQN73_RS03345 (WP_205321756.1, 214 aa), JQN73_RS06035 (WP_205322208.1, 224 aa), JQN73_RS06040 (WP_205322209.1, 648 aa), JQN73_RS08800 (WP_205323277.1, 208 aa), JQN73_RS16750 (WP_205319995.1, 214 aa), JQN73_RS16940 (WP_205320076.1, 211 aa), JQN73_RS21280 (WP_205320900.1, 215 aa)
- IlvE, Branched-chain amino acid aminotransferase (COG0115; EC 2.6.1.42): JQN73_RS04120 (WP_205321876.1, 646 aa), JQN73_RS05790 (WP_205322168.1, 306 aa), JQN73_RS07835 (WP_205322523.1, 285 aa)
- AspB, Alanine aminotransferase (COG0436; EC 2.6.1.2): JQN73_RS01990 (WP_205321425.1, 401 aa), JQN73_RS07315 (WP_205322435.1, 403 aa), JQN73_RS14245 (WP_205319534.1, 388 aa), JQN73_RS17820 (WP_205320308.1, 402 aa), JQN73_RS19285 (WP_205320555.1, 409 aa)
- TyrB, Aromatic amino acid transferase (COG1448; EC 2.6.1.57): JQN73_RS17025 (WP_205320100.1, 405 aa)
